# Amino acid metabolism > biosynthesis > shikimate family > shikimate pathway

Organism: Anthoceros agrestis
Source: MapMan bin assignment (PLAZA 5.0)

Amino acid metabolism > biosynthesis > shikimate family > shikimate pathway > 3-deoxy-D-arabino-heptulosonate 7-phosphate (DAHP) synthase (2):
- AagrBONN_evm.TU.Sc2ySwM_344.3986__3987
- AagrBONN_evm.TU.Sc2ySwM_117.1372

Amino acid metabolism > biosynthesis > shikimate family > shikimate pathway > 3-dehydroquinate synthase (1):
AagrBONN_evm.TU.Sc2ySwM_340.387

Amino acid metabolism > biosynthesis > shikimate family > shikimate pathway > 3-dehydroquinate dehydratase and shikimate dehydrogenase (4):
- AagrBONN_evm.TU.Sc2ySwM_368.2642
- AagrBONN_evm.TU.Sc2ySwM_228.1975
- AagrBONN_evm.TU.Sc2ySwM_228.1970
- AagrBONN_evm.TU.Sc2ySwM_368.2644

Amino acid metabolism > biosynthesis > shikimate family > shikimate pathway > shikimate kinase (1):
- AagrBONN_evm.TU.Sc2ySwM_117.1659

Amino acid metabolism > biosynthesis > shikimate family > shikimate pathway > 5-enolpyruvyl-shikimate 3-phosphate (EPSP) synthase (1):
- AagrBONN_evm.TU.Sc2ySwM_117.2264

Amino acid metabolism > biosynthesis > shikimate family > shikimate pathway > chorismate synthase (1):
AagrBONN_evm.TU.Sc2ySwM_369.393

Identifier: 4.1.5.1
Parent bin: Amino acid metabolism > biosynthesis > shikimate family
Child terms with annotated genes: Amino acid metabolism > biosynthesis > shikimate family > shikimate pathway > 3-deoxy-D-arabino-heptulosonate 7-phosphate (DAHP) synthase (2); Amino acid metabolism > biosynthesis > shikimate family > shikimate pathway > 3-dehydroquinate synthase (1); Amino acid metabolism > biosynthesis > shikimate family > shikimate pathway > 3-dehydroquinate dehydratase and shikimate dehydrogenase (4); Amino acid metabolism > biosynthesis > shikimate family > shikimate pathway > shikimate kinase (1); Amino acid metabolism > biosynthesis > shikimate family > shikimate pathway > 5-enolpyruvyl-shikimate 3-phosphate (EPSP) synthase (1); Amino acid metabolism > biosynthesis > shikimate family > shikimate pathway > chorismate synthase (1)
